Lipoprotein biosynthesis (signal peptide cleavage) in Henriciella mobilis

Class: Protein modification. Proteins placed by automatic annotation (unreviewed entries).

Other members. Genes: lspA (D1223_15880, A0A399RAB3), lspA (D1223_01620, A0A399RLG5)
